# Protein modification > phosphorylation > protein aspartate phosphatase superfamily > FCP phosphatase families

Organism: Helianthus annuus
Source: MapMan bin assignment (PLAZA 5.0)

Protein modification > phosphorylation > protein aspartate phosphatase superfamily > FCP phosphatase families > subcluster B phosphatase (5):
HanXRQChr15g0480011 HanXRQChr12g0372211 HanXRQChr04g0118421 HanXRQChr17g0564941 HanXRQChr08g0207771

Protein modification > phosphorylation > protein aspartate phosphatase superfamily > FCP phosphatase families > subcluster D phosphatase (3):
- HanXRQChr16g0520591
- HanXRQChr16g0520581
- HanXRQChr16g0520601

Protein modification > phosphorylation > protein aspartate phosphatase superfamily > FCP phosphatase families > subcluster E phosphatase (2):
HanXRQChr08g0221441 HanXRQChr14g0459711

Protein modification > phosphorylation > protein aspartate phosphatase superfamily > FCP phosphatase families > subcluster G phosphatase (2):
- HanXRQChr15g0477881
- HanXRQChr17g0544151

Protein modification > phosphorylation > protein aspartate phosphatase superfamily > FCP phosphatase families > subcluster H/CPL1-2 phosphatase (4):
- HanXRQChr04g0124171
- HanXRQChr15g0464031
- HanXRQChr10g0301091
- HanXRQChr15g0482511

Protein modification > phosphorylation > protein aspartate phosphatase superfamily > FCP phosphatase families > subcluster H/CPL3-4 phosphatase (5):
HanXRQChr07g0188451, HanXRQChr06g0175061, HanXRQChr11g0330821, HanXRQChr17g0540461, HanXRQChr08g0214261

Protein modification > phosphorylation > protein aspartate phosphatase superfamily > FCP phosphatase families > subcluster I phosphatase (12):
HanXRQChr15g0470491, HanXRQChr11g0351081, HanXRQChr03g0072201, HanXRQChr01g0028371, HanXRQChr16g0521711, HanXRQChr11g0351091, HanXRQChr16g0521841, HanXRQChr02g0041441, HanXRQChr11g0351071, HanXRQChr01g0028361, HanXRQChr16g0522161, HanXRQChr16g0521781

Protein modification > phosphorylation > protein aspartate phosphatase superfamily > FCP phosphatase families > subcluster J phosphatase (2):
HanXRQChr10g0294681, HanXRQChr10g0294691

Identifier: 18.4.26.1
Parent bin: Protein modification > phosphorylation > protein aspartate phosphatase superfamily
Child terms with annotated genes: Protein modification > phosphorylation > protein aspartate phosphatase superfamily > FCP phosphatase families > subcluster B phosphatase (5); Protein modification > phosphorylation > protein aspartate phosphatase superfamily > FCP phosphatase families > subcluster D phosphatase (3); Protein modification > phosphorylation > protein aspartate phosphatase superfamily > FCP phosphatase families > subcluster E phosphatase (2); Protein modification > phosphorylation > protein aspartate phosphatase superfamily > FCP phosphatase families > subcluster G phosphatase (2); Protein modification > phosphorylation > protein aspartate phosphatase superfamily > FCP phosphatase families > subcluster H/CPL1-2 phosphatase (4); Protein modification > phosphorylation > protein aspartate phosphatase superfamily > FCP phosphatase families > subcluster H/CPL3-4 phosphatase (5); Protein modification > phosphorylation > protein aspartate phosphatase superfamily > FCP phosphatase families > subcluster I phosphatase (12); Protein modification > phosphorylation > protein aspartate phosphatase superfamily > FCP phosphatase families > subcluster J phosphatase (2)
